A KEGG organism pathway
Organism: Cellulomonas wangsupingiae (Prokaryotes > Bacteria > Actinomycetota > Cellulomonas)
Genes are placed on KEGG's reference pathway by orthology. The organism may not use every step.

Reactions
- L-Tyrosine => L-Tyrosyl-tRNA(Tyr). ATP + L-Tyrosine + tRNA(Tyr) <=> AMP + Diphosphate + L-Tyrosyl-tRNA(Tyr) (R02918, EC 6.1.1.1). Catalysed by tyrosyl-tRNA synthetase: tyrS (NP075_08430).
- L-Alanine => L-Alanyl-tRNA. ATP + L-Alanine + tRNA(Ala) <=> AMP + Diphosphate + L-Alanyl-tRNA (R03038, EC 6.1.1.7). Catalysed by alanyl-tRNA synthetase: alaS (NP075_09490).
- L-Arginine => L-Arginyl-tRNA(Arg). ATP + L-Arginine + tRNA(Arg) <=> AMP + Diphosphate + L-Arginyl-tRNA(Arg) (R03646, EC 6.1.1.19). Catalysed by arginyl-tRNA synthetase: argS (NP075_05390).
- L-Asparaginyl-tRNA(Asn) => L-Aspartyl-tRNA(Asn). L-Asparaginyl-tRNA(Asn) + L-Glutamate + Orthophosphate + ADP <=> L-Aspartyl-tRNA(Asn) + L-Glutamine + ATP + H2O (R04212, EC 6.3.5.6). Catalysed by aspartyl-tRNA(Asn)/glutamyl-tRNA(Gln) amidotransferase subunit A: gatA (NP075_05745); aspartyl-tRNA(Asn)/glutamyl-tRNA(Gln) amidotransferase subunit B: gatB (NP075_05750); aspartyl-tRNA(Asn)/glutamyl-tRNA(Gln) amidotransferase subunit C: gatC (NP075_05740).
- L-Cysteine => L-Cysteinyl-tRNA(Cys). ATP + L-Cysteine + tRNA(Cys) <=> AMP + Diphosphate + L-Cysteinyl-tRNA(Cys) (R03650, EC 6.1.1.16). Catalysed by cysteinyl-tRNA synthetase: cysS (NP075_03405).
- Glutaminyl-tRNA => L-Glutamyl-tRNA(Gln). Glutaminyl-tRNA + L-Glutamate + Orthophosphate + ADP <=> L-Glutamyl-tRNA(Gln) + L-Glutamine + ATP + H2O (R03905, EC 6.3.5.7). Catalysed by aspartyl-tRNA(Asn)/glutamyl-tRNA(Gln) amidotransferase subunit A: gatA; aspartyl-tRNA(Asn)/glutamyl-tRNA(Gln) amidotransferase subunit B: gatB; aspartyl-tRNA(Asn)/glutamyl-tRNA(Gln) amidotransferase subunit C: gatC.
- Glycine => Glycyl-tRNA(Gly). ATP + Glycine + tRNA(Gly) <=> AMP + Diphosphate + Glycyl-tRNA(Gly) (R03654, EC 6.1.1.14). Catalysed by glycyl-tRNA synthetase: NP075_02295, NP075_11485.
- L-Histidine => L-Histidyl-tRNA(His). ATP + L-Histidine + tRNA(His) <=> AMP + Diphosphate + L-Histidyl-tRNA(His) (R03655, EC 6.1.1.21). Catalysed by histidyl-tRNA synthetase: hisS (NP075_09435).
- L-Isoleucine => L-Isoleucyl-tRNA(Ile). ATP + L-Isoleucine + tRNA(Ile) <=> AMP + Diphosphate + L-Isoleucyl-tRNA(Ile) (R03656, EC 6.1.1.5). Catalysed by isoleucyl-tRNA synthetase: ileS (NP075_07440).
- L-Leucine => L-Leucyl-tRNA. ATP + L-Leucine + tRNA(Leu) <=> AMP + Diphosphate + L-Leucyl-tRNA (R03657, EC 6.1.1.4). Catalysed by leucyl-tRNA synthetase: leuS (NP075_11735).
- L-Lysine => L-Lysyl-tRNA. ATP + L-Lysine + tRNA(Lys) <=> AMP + Diphosphate + L-Lysyl-tRNA (R03658, EC 6.1.1.6). Catalysed by lysyl-tRNA synthetase, class II: lysS (NP075_03260).
- L-Methionine => L-Methionyl-tRNA. ATP + L-Methionine + tRNA(Met) <=> AMP + Diphosphate + L-Methionyl-tRNA (R03659, EC 6.1.1.10). Catalysed by methionyl-tRNA synthetase: metG (NP075_04410).
- L-Methionyl-tRNA + 10-Formyltetrahydrofolate <=> Tetrahydrofolate + N-Formylmethionyl-tRNA (R03940, EC 2.1.2.9). Catalysed by methionyl-tRNA formyltransferase: fmt (NP075_09685).
- L-Phenylalanine => L-Phenylalanyl-tRNA(Phe). ATP + L-Phenylalanine + tRNA(Phe) <=> AMP + Diphosphate + L-Phenylalanyl-tRNA(Phe) (R03660, EC 6.1.1.20). Catalysed by phenylalanyl-tRNA synthetase alpha chain: pheS (NP075_08325); phenylalanyl-tRNA synthetase beta chain: pheT (NP075_08330).
- L-Proline => L-Prolyl-tRNA(Pro). ATP + L-Proline + tRNA(Pro) <=> AMP + Diphosphate + L-Prolyl-tRNA(Pro) (R03661, EC 6.1.1.15). Catalysed by prolyl-tRNA synthetase: NP075_07710.
- L-Serine => L-Seryl-tRNA(Ser). ATP + L-Serine + tRNA(Ser) <=> AMP + Diphosphate + L-Seryl-tRNA(Ser) (R03662, EC 6.1.1.11). Catalysed by seryl-tRNA synthetase: serS (NP075_16955).
- L-Threonine => L-Threonyl-tRNA(Thr). ATP + L-Threonine + tRNA(Thr) <=> AMP + Diphosphate + L-Threonyl-tRNA(Thr) (R03663, EC 6.1.1.3). Catalysed by threonyl-tRNA synthetase: thrS (NP075_09320).
- L-Tryptophan => L-Tryptophanyl-tRNA(Trp). ATP + L-Tryptophan + tRNA(Trp) <=> AMP + Diphosphate + L-Tryptophanyl-tRNA(Trp) (R03664, EC 6.1.1.2). Catalysed by tryptophanyl-tRNA synthetase: trpS (NP075_05160), trpS (NP075_15175).
- L-Valine => L-Valyl-tRNA(Val). ATP + L-Valine + tRNA(Val) <=> AMP + Diphosphate + L-Valyl-tRNA(Val) (R03665, EC 6.1.1.9). Catalysed by valyl-tRNA synthetase: valS (NP075_07170).
- L-Aspartate => L-Aspartyl-tRNA(Asp). tRNA(Asp) + L-Aspartate + ATP <=> L-Aspartyl-tRNA(Asp) + Diphosphate + AMP (R05577, EC 6.1.1.12). Catalysed by aspartyl-tRNA synthetase: aspS (NP075_09450).
- L-Glutamate => L-Glutamyl-tRNA(Glu). tRNA(Glu) + L-Glutamate + ATP <=> L-Glutamyl-tRNA(Glu) + Diphosphate + AMP (R05578, EC 6.1.1.17). Catalysed by glutamyl-tRNA synthetase: gltX (NP075_06095).
- L-Serine => L-Seryl-tRNA(Sec). ATP + L-Serine + tRNA(Sec) <=> AMP + Diphosphate + L-Seryl-tRNA(Sec) (R08218, EC 6.1.1.11). Catalysed by seryl-tRNA synthetase: serS.

Other genes on the map
- NP075_04350: tRNA-Ala [K14218]
- NP075_00055: tRNA-Ala [K14218]
- NP075_11870: tRNA-Ala [K14218]
- NP075_05380: tRNA-Arg [K14219]
- NP075_06810: tRNA-Arg [K14219]
- NP075_02700: tRNA-Arg [K14219]
- NP075_04110: tRNA-Arg [K14219]
- NP075_11385: tRNA-Asn [K14220]
- NP075_15120: tRNA-Asp [K14221]
- NP075_09285: tRNA-Cys [K14222]
- NP075_12095: tRNA-Gln [K14223]
- NP075_04485: tRNA-Gln [K14223]
- NP075_15115: tRNA-Glu [K14224]
- NP075_12090: tRNA-Glu [K14224]
- NP075_00755: tRNA-Gly [K14225]
- NP075_09290: tRNA-Gly [K14225]
- NP075_07115: tRNA-Gly [K14225]
- NP075_06790: tRNA-His [K14226]
- NP075_00045: tRNA-Ile [K14227]
- NP075_10345: tRNA-Leu [K14228]
- NP075_00165: tRNA-Leu [K14228]
- NP075_04730: tRNA-Leu [K14228]
- NP075_06735: tRNA-Leu [K14228]
- NP075_10620: tRNA-Leu [K14228]
- NP075_14995: tRNA-Lys [K14229]
- NP075_06755: tRNA-Lys [K14229]
- NP075_11365: tRNA-Ile [K14230]
- NP075_12850: tRNA-Met [K14230]
- NP075_14015: tRNA-Met [K14230]
- NP075_15125: tRNA-Phe [K14231]
- NP075_10060: tRNA-Pro [K14232]
- NP075_16495: tRNA-Pro [K14232]
- NP075_07025: tRNA-Pro [K14232]
- NP075_16690: tRNA-Ser [K14233]
- NP075_16865: tRNA-Ser [K14233]
- NP075_02550: tRNA-Ser [K14233]
- NP075_02685: tRNA-Ser [K14233]
- NP075_02975: tRNA-Thr [K14234]
- NP075_03450: tRNA-Thr [K14234]
- NP075_14020: tRNA-Thr [K14234]
- NP075_13935: tRNA-Trp [K14235]
- NP075_14030: tRNA-Tyr [K14236]
- NP075_09280: tRNA-Val [K14237]
- NP075_09310: tRNA-Val [K14237]
- NP075_11280: tRNA-Val [K14237]

Name of this pathway: Aminoacyl-tRNA biosynthesis - Cellulomonas wangsupingiae
KEGG pathway cwn00970
Class: Genetic Information Processing > Translation
